# Valine, leucine and isoleucine biosynthesis - Methyloprofundus sp. INp10_methR40d
KEGG pathway mein00290
Organism: Methyloprofundus sp. INp10_methR40d (Prokaryotes > Bacteria > other Gammaproteobacteria > Methyloprofundus)
Genes are placed on KEGG's reference pathway by orthology. The organism may not use every step.
Class: Metabolism > Amino acid metabolism

[Valine/isoleucine biosynthesis, pyruvate => valine / 2-oxobutanoate => isoleucine (module M00019, complete in this genome)]
Step 1: Pyruvate => (S)-2-Acetolactate. (S)-2-Acetolactate + CO2 <=> 2 Pyruvate (R00226, EC 2.2.1.6). Catalysed by acetolactate synthase I/II/III large subunit: methR_P0178; acetolactate synthase I/III small subunit: methR_P0177.
Step 2: (S)-2-Acetolactate <=> 3-Hydroxy-3-methyl-2-oxobutanoic acid (R05071, EC 1.1.1.86). Catalysed by ketol-acid reductoisomerase: methR_P0176.
Step 3: 3-Hydroxy-3-methyl-2-oxobutanoic acid <=> (R)-2,3-Dihydroxy-3-methylbutanoate. (R)-2,3-Dihydroxy-3-methylbutanoate + NADP+ <=> 3-Hydroxy-3-methyl-2-oxobutanoic acid + NADPH + H+ (R04440, EC 1.1.1.86). Catalysed by ketol-acid reductoisomerase: methR_P0176.
Alternative to steps 2-3: (S)-2-Acetolactate => (R)-2,3-Dihydroxy-3-methylbutanoate. (R)-2,3-Dihydroxy-3-methylbutanoate + NADP+ <=> (S)-2-Acetolactate + NADPH + H+ (R04439, EC 1.1.1.86). Catalysed by ketol-acid reductoisomerase: methR_P0176.
Step 4: (R)-2,3-Dihydroxy-3-methylbutanoate => 3-Methyl-2-oxobutanoic acid. (R)-2,3-Dihydroxy-3-methylbutanoate <=> 3-Methyl-2-oxobutanoic acid + H2O (R04441, EC 4.2.1.9). Catalysed by dihydroxy-acid dehydratase: methR_P1776.
Step 5: 3-Methyl-2-oxobutanoic acid => L-Valine. L-Valine + 2-Oxoglutarate <=> 3-Methyl-2-oxobutanoic acid + L-Glutamate (R01214, EC 2.6.1.42). Catalysed by branched-chain amino acid aminotransferase: methR_P3744.
Step 6: New starting compound: 2-Oxobutanoate => (S)-2-Aceto-2-hydroxybutanoate. Pyruvate + 2-Oxobutanoate <=> (S)-2-Aceto-2-hydroxybutanoate + CO2 (R08648, EC 2.2.1.6). Catalysed by acetolactate synthase I/II/III large subunit: methR_P0178; acetolactate synthase I/III small subunit: methR_P0177.
Step 7: (S)-2-Aceto-2-hydroxybutanoate <=> (R)-3-Hydroxy-3-methyl-2-oxopentanoate (R05069, EC 1.1.1.86). Catalysed by ketol-acid reductoisomerase: methR_P0176.
Step 8: (R)-3-Hydroxy-3-methyl-2-oxopentanoate <=> (R)-2,3-Dihydroxy-3-methylpentanoate. (R)-2,3-Dihydroxy-3-methylpentanoate + NADP+ <=> (R)-3-Hydroxy-3-methyl-2-oxopentanoate + NADPH + H+ (R05068, EC 1.1.1.86). Catalysed by ketol-acid reductoisomerase: methR_P0176.
Step 9: (R)-2,3-Dihydroxy-3-methylpentanoate => (S)-3-Methyl-2-oxopentanoic acid. (R)-2,3-Dihydroxy-3-methylpentanoate <=> (S)-3-Methyl-2-oxopentanoic acid + H2O (R05070, EC 4.2.1.9). Catalysed by dihydroxy-acid dehydratase: methR_P1776.
Step 10: (S)-3-Methyl-2-oxopentanoic acid => L-Isoleucine. L-Isoleucine + 2-Oxoglutarate <=> (S)-3-Methyl-2-oxopentanoic acid + L-Glutamate (R02199, EC 2.6.1.42). Catalysed by branched-chain amino acid aminotransferase: methR_P3744.

[Leucine biosynthesis, 2-oxoisovalerate => 2-oxoisocaproate (module M00432, complete in this genome)]
Step 1: 3-Methyl-2-oxobutanoic acid + Acetyl-CoA => alpha-Isopropylmalate. alpha-Isopropylmalate + CoA <=> Acetyl-CoA + 3-Methyl-2-oxobutanoic acid + H2O (R01213, EC 2.3.3.13). Catalysed by 2-isopropylmalate synthase: methR_P1675.
Step 2: alpha-Isopropylmalate <=> (2R,3S)-3-Isopropylmalate. alpha-Isopropylmalate <=> 2-Isopropylmaleate + H2O (R03968, EC 4.2.1.33). Catalysed by 3-isopropylmalate/(R)-2-methylmalate dehydratase large subunit: methR_P1400; 3-isopropylmalate/(R)-2-methylmalate dehydratase small subunit: methR_P1401. Then: (2R,3S)-3-Isopropylmalate <=> 2-Isopropylmaleate + H2O (R04001, EC 4.2.1.33). Catalysed by 3-isopropylmalate/(R)-2-methylmalate dehydratase large subunit: methR_P1400; 3-isopropylmalate/(R)-2-methylmalate dehydratase small subunit: methR_P1401.
Step 3: (2R,3S)-3-Isopropylmalate => 4-Methyl-2-oxopentanoate. (2R,3S)-3-Isopropylmalate + NAD+ <=> (2S)-2-Isopropyl-3-oxosuccinate + NADH + H+ (R04426, EC 1.1.1.85). Catalysed by 3-isopropylmalate dehydrogenase: methR_P1402. Then: 4-Methyl-2-oxopentanoate + CO2 <=> (2S)-2-Isopropyl-3-oxosuccinate (R01652). Non-enzymatic.

[Isoleucine biosynthesis, pyruvate => 2-oxobutanoate (module M00535, partly present)]
Step 1: Pyruvate => (R)-2-Methylmalate. Reaction R07399. No gene is listed for this step.
Step 2: (R)-2-Methylmalate => 2-Methylmaleate. (R)-2-Methylmalate <=> 2-Methylmaleate + H2O (R03896, EC 4.2.1.35). Catalysed by 3-isopropylmalate/(R)-2-methylmalate dehydratase large subunit: methR_P1400; 3-isopropylmalate/(R)-2-methylmalate dehydratase small subunit: methR_P1401.
Step 3: 2-Methylmaleate => D-erythro-3-Methylmalate. 2-Methylmaleate + H2O <=> D-erythro-3-Methylmalate (R03898, EC 4.2.1.35). Catalysed by 3-isopropylmalate/(R)-2-methylmalate dehydratase large subunit: methR_P1400; 3-isopropylmalate/(R)-2-methylmalate dehydratase small subunit: methR_P1401.
Step 4: D-erythro-3-Methylmalate => 2-Oxobutanoate. 2-Oxobutanoate + CO2 + NADH + H+ <=> D-erythro-3-Methylmalate + NAD+ (R00994, EC 1.1.1.85). Catalysed by 3-isopropylmalate dehydrogenase: methR_P1402.

[Further reactions]
L-Threonine => 2-Oxobutanoate. L-Threonine <=> 2-Oxobutanoate + Ammonia (R00996, EC 4.3.1.19). Catalysed by threonine dehydratase: methR_P0020.
L-Leucine <=> 4-Methyl-2-oxopentanoate. L-Leucine + 2-Oxoglutarate <=> 4-Methyl-2-oxopentanoate + L-Glutamate (R01090, EC 2.6.1.42). Catalysed by branched-chain amino acid aminotransferase: methR_P3744.

[Modules complete in this genome]
Valine/isoleucine biosynthesis, pyruvate => valine / 2-oxobutanoate => isoleucine (M00019)
Isoleucine biosynthesis, threonine => 2-oxobutanoate => isoleucine (M00570)
Leucine biosynthesis, 2-oxoisovalerate => 2-oxoisocaproate (M00432)
